Protoporphyrin-IX biosynthesis in Thermoanaerobacter wiegelii Rt8.B1

Class: Porphyrin-containing compound metabolism. Proteins placed by automatic annotation (unreviewed entries).

Sub-pathway: 5-aminolevulinate from L-glutamyl-tRNA(Glu)
Step 1 of 2: glutamyl-tRNA reductase (EC 1.2.1.70). Genes: hemA (Thewi_0445, G2MW38)
  (S)-4-amino-5-oxopentanoate + tRNA(Glu) + NADP(+) = L-glutamyl-tRNA(Glu) + NADPH + H(+) [RHEA:12344]
Step 2 of 2: glutamate-1-semialdehyde 2,1-aminomutase (EC 5.4.3.8). Genes: hemL (Thewi_0452, G2MW45)
  (S)-4-amino-5-oxopentanoate = 5-aminolevulinate [RHEA:14265]

Sub-pathway: coproporphyrinogen-III from 5-aminolevulinate
Step 1 of 4: porphobilinogen synthase (EC 4.2.1.24). Genes: Thewi_0448 (G2MW41)
  2 5-aminolevulinate = porphobilinogen + 2 H2O + H(+) [RHEA:24064]
